Organism: Natrarchaeobaculum aegyptiacum JWNM-HA 15, genome GCF_002156705.1 (Euryarchaeota); 1 of 7 orthologous groups of one pathway present.

- DotG, Type IVB secretion/DNA transfer system protein DotG/IcmE, contains pentapeptide repeats (COG1357): B1756_RS12770 (WP_086888885.1, 291 aa)
Not found in this genome: DotC (COG6034), DotD (COG6035), DotE (COG6036), DotF (COG6037), DotH (COG6038), DotN (COG6039)

Pathway or system: Type IVB secretion/DNA transfer system.
